# Solute transport > primary active transport > VHP PPase family > proton-translocating pyrophosphatase (VHP1)

Organism: Phyllostachys edulis
Source: MapMan bin assignment (PLAZA 5.0)

Genes assigned to this bin (11):
- PH02Gene11184
- PH02Gene49100
- PH02Gene40325
- PH02Gene19952
- PH02Gene11665
- PH02Gene25318
- PH02Gene26349
- PH02Gene13883
- PH02Gene45988
- PH02Gene04787
- PH02Gene45879

Identifier: 24.1.4.1
Parent bin: Solute transport > primary active transport > VHP PPase family
